A KEGG organism pathway
Organism: Roseobacter litoralis (Prokaryotes > Bacteria > Alphaproteobacteria > Roseobacter)
Projected from a reference pathway through KEGG orthologs, so not all of it need apply to this organism.

Reactions:
- epsilon-Caprolactone => 6-Hydroxyhexanoic acid. epsilon-Caprolactone + H2O <=> 6-Hydroxyhexanoic acid (R03751, EC 3.1.1.17). Catalysed by gluconolactonase: RLO149_c007140, RLO149_c037910.
- 5-Carboxy-2-pentenoyl-CoA => (3S)-3-Hydroxyadipyl-CoA. 5-Carboxy-2-pentenoyl-CoA + H2O <=> (3S)-3-Hydroxyadipyl-CoA (R06942, EC 4.2.1.17). Catalysed by 3-hydroxyacyl-CoA dehydrogenase / enoyl-CoA hydratase / 3-hydroxybutyryl-CoA epimerase: fadJ (RLO149_c004640).
- (3S)-3-Hydroxyadipyl-CoA => 3-Oxoadipyl-CoA. (3S)-3-Hydroxyadipyl-CoA + NAD+ <=> 3-Oxoadipyl-CoA + NADH + H+ (R06941, EC 1.1.1.35). Catalysed by 3-hydroxyacyl-CoA dehydrogenase / enoyl-CoA hydratase / 3-hydroxybutyryl-CoA epimerase: fadJ.

This pathway is Caprolactam degradation - Roseobacter litoralis.
KEGG pathway rli00930
Class: Metabolism > Xenobiotics biodegradation and metabolism
